Citrate cycle (TCA cycle) - Listeria grayi
KEGG pathway lgz00020
Organism: Listeria grayi (Prokaryotes > Bacteria > Bacilli > Listeria)
Projected from a reference pathway through KEGG orthologs, so not all of it need apply to this organism.
Class: Metabolism > Carbohydrate metabolism

Citrate cycle, first carbon oxidation, oxaloacetate => 2-oxoglutarate (module M00010, complete in this genome):
Step 1: Oxaloacetate + Acetyl-CoA <=> Citrate. Citrate + CoA <=> Acetyl-CoA + H2O + Oxaloacetate (R00351, EC 2.3.3.1, 2.3.3.5). Catalysed by citrate synthase: citZ (NCTC10812_01557).
Step 2: Citrate <=> Isocitrate. Citrate <=> cis-Aconitate + H2O (R01325, EC 4.2.1.3). Catalysed by aconitate hydratase: citB (NCTC10812_01648). Then: Isocitrate <=> cis-Aconitate + H2O (R01900, EC 4.2.1.3). Catalysed by aconitate hydratase: citB. Alternatively: Citrate <=> Isocitrate (R01324, EC 4.2.1.3). Catalysed by aconitate hydratase: citB.
Step 3: Isocitrate => 2-Oxoglutarate. Isocitrate + NADP+ <=> Oxalosuccinate + NADPH + H+ (R01899, EC 1.1.1.42). Catalysed by isocitrate dehydrogenase: icd (NCTC10812_01556). Then: Oxalosuccinate <=> 2-Oxoglutarate + CO2 (R00268, EC 1.1.1.42). Catalysed by isocitrate dehydrogenase: icd. Alternatively: Isocitrate + NADP+ <=> 2-Oxoglutarate + CO2 + NADPH + H+ (R00267, EC 1.1.1.42). Catalysed by isocitrate dehydrogenase: icd.

Citrate cycle (TCA cycle, Krebs cycle) (module M00009, partly present):
Step 1: Acetyl-CoA + Oxaloacetate <=> Citrate. Reaction R00351 (citZ), as in step 1 of module M00010.
Step 2: Citrate <=> Isocitrate. Reaction R01325 (citB), as in step 2 of module M00010. Then: Reaction R01900 (citB), as in step 2 of module M00010. Alternatively: Reaction R01324 (citB), as in step 2 of module M00010.
Step 3: Isocitrate => 2-Oxoglutarate. Reaction R01899 (icd), as in step 3 of module M00010. Then: Reaction R00268 (icd), as in step 3 of module M00010. Alternatively: Reaction R00267 (icd), as in step 3 of module M00010.
Step 4: 2-Oxoglutarate + Enzyme N6-(lipoyl)lysine => [Dihydrolipoyllysine-residue succinyltransferase] S-succinyldihydrolipoyllysine. Reaction R00621 then R03316 or R01700. No gene is listed for this step.
Step 5: [Dihydrolipoyllysine-residue succinyltransferase] S-succinyldihydrolipoyllysine <=> Succinyl-CoA + Enzyme N6-(dihydrolipoyl)lysine. Reaction R02570. No gene is listed for this step.
Step 6: Enzyme N6-(dihydrolipoyl)lysine <=> Enzyme N6-(lipoyl)lysine. Enzyme N6-(dihydrolipoyl)lysine + NAD+ <=> Enzyme N6-(lipoyl)lysine + NADH + H+ (R07618, EC 1.8.1.4). Catalysed by dihydrolipoyl dehydrogenase: lpd (NCTC10812_01309), pdhD (NCTC10812_01831).
Step 7: Succinyl-CoA <=> Succinate. Reaction R00405 or R00432 or R00727 or R10343. No gene is listed for this step.
Step 8: Succinate <=> Fumarate. Reaction R02164. No gene is listed for this step.
Step 9: Fumarate <=> (S)-Malate. (S)-Malate <=> Fumarate + H2O (R01082, EC 4.2.1.2). Catalysed by fumarate hydratase, class II: fumC (NCTC10812_02206).
Step 10: (S)-Malate => Oxaloacetate. Reaction R00342 or R00361. No gene is listed for this step.

Further reactions:
- Pyruvate + Thiamin diphosphate => 2-(alpha-Hydroxyethyl)thiamine diphosphate. Pyruvate + Thiamin diphosphate <=> 2-(alpha-Hydroxyethyl)thiamine diphosphate + CO2 (R00014, EC 1.2.4.1). Catalysed by pyruvate dehydrogenase E1 component subunit beta: pdhB (NCTC10812_01833).
- 2-(alpha-Hydroxyethyl)thiamine diphosphate + Enzyme N6-(lipoyl)lysine <=> [Dihydrolipoyllysine-residue acetyltransferase] S-acetyldihydrolipoyllysine + Thiamin diphosphate (R03270, EC 1.2.4.1). Catalysed by pyruvate dehydrogenase E1 component subunit beta: pdhB.
- [Dihydrolipoyllysine-residue acetyltransferase] S-acetyldihydrolipoyllysine <=> Acetyl-CoA + Enzyme N6-(dihydrolipoyl)lysine. Acetyl-CoA + Enzyme N6-(dihydrolipoyl)lysine <=> CoA + [Dihydrolipoyllysine-residue acetyltransferase] S-acetyldihydrolipoyllysine (R02569, EC 2.3.1.12). Catalysed by pyruvate dehydrogenase E2 component (dihydrolipoyllysine-residue acetyltransferase): pdhC_2 (NCTC10812_01832).
- Pyruvate => Oxaloacetate. ATP + Pyruvate + HCO3- <=> ADP + Orthophosphate + Oxaloacetate (R00344, EC 6.4.1.1). Catalysed by pyruvate carboxylase: cfiB (NCTC10812_01818).

Modules complete in this genome:
- Citrate cycle, first carbon oxidation, oxaloacetate => 2-oxoglutarate (M00010)
